One subsystem of EMBL GEMs Erythrobacter atlanticus s21 N3, a genome-scale metabolic model of Erythrobacter atlanticus s21 N3: 9 reactions and 7 genes.
The model file names no subsystems; reactions are grouped by the subsystem or pathway that their identifiers have in BiGG, VMH, KEGG or MetaCyc, so a group may be only a fragment of its pathway.

reaction | equation | compartment | EC | gene rule | PMID
D-serine dehydrogenase | NADP+ + D-Serine <=> 2-Aminomalonate semialdehyde + H+ + NADPH | cytosol | - | WP_048885496.1 | -
L-serine dehydrogenase | NADP+ + L-Serine <=> 2-Aminomalonate semialdehyde + H+ + NADPH | cytosol | 1.1.1.276 | WP_048885496.1 | -
Phosphoglycerate dehydrogenase | 3-Phospho-D-glycerate + NAD+ => 3-Phosphohydroxypyruvate + H+ + NADH | cytosol | 1.1.1.95 | WP_048886794.1 | -
Phosphoserine transaminase | 3-Phosphohydroxypyruvate + L-Glutamate => 2-Oxoglutarate + O-Phospho-L-serine | cytosol | 2.6.1.52 | WP_048885259.1 | -
Phosphoserine phosphatase (L-serine) | H2O + O-Phospho-L-serine => Phosphate + L-Serine | cytosol | 3.1.3.3 | WP_048885900.1 | -
Glycine hydroxymethyltransferase, reversible | L-Serine + 5,6,7,8-Tetrahydrofolate <=> Glycine + H2O + 5,10-Methylenetetrahydrofolate | cytosol | 2.1.2.1 | WP_048886926.1 | -
Glycine C-acetyltransferase | Acetyl-CoA + Glycine <=> L-2-Amino-3-oxobutanoate + CoA | cytosol | 2.3.1.37 | WP_082863697.1 | -
L-serine deaminase | L-Serine => Ammonium + Pyruvate | cytosol | 4.3.1.19 | WP_048886183.1 | -
Sarcosine oxidase | H2O + O2 + Sarcosine => Formaldehyde + Glycine + Hydrogen peroxide | cytosol | 1.5.3.1 | - | -

Subsystem: Glycine and Serine Metabolism